A KEGG organism pathway
Organism: Piliocolobus tephrosceles (Ugandan red Colobus) (Eukaryotes > Animals > Mammals > Primates)
Genes are placed on KEGG's reference pathway by orthology. The organism may not use every step.

Interactions and regulation (reference wiring, genes placed by orthology):
Key: -> activation, -| inhibition, => induced expression, =| repressed expression, --- binding, -+- dissociation, ..> indirect effect, -/- lost interaction, ... state change.
FASLG -> FAS
FAS -> FADD
FADD -> CASP8
CASP8 -> CASP3/111551382 [CASP3]; BID
CASP8 -> ATM; TP53 (phosphorylation)
TP53 => FAS; BAX; BAK1; PMAIP1; 111520160 [BBC3] (missing interaction)
ATM -> TP53 (phosphorylation)
MDM2 -| TP53
ERBB2 -> PIK3CA group (PIK3CA, PIK3CB, PIK3CD, PIK3R1, PIK3R3, PIK3R2)
ERBB2 -> MAPK3/MAPK1 (indirect effect)
MAPK3/MAPK1 -| BAD (phosphorylation)
BAD -| BCL2L1; BCL2
BCL2 -| BAX; BAK1
BCL2L1 -| BAX; BAK1
AKT1/AKT3/AKT2 -> CDKN1A (phosphorylation)
AKT1/AKT3/AKT2 -| BAD; CASP9 (phosphorylation)
AKT1/AKT3/AKT2 -> BIRC3 group (BIRC3, BIRC2, BIRC5, 111532918 [XIAP]) (indirect effect)
BIRC3 group -| CASP3/111551382 [CASP3]; CASP9
CASP9 -> CASP3/111551382 [CASP3]
CDKN1A -| CASP3/111551382 [CASP3]; MAP3K5
CYCS group (CYCS, 111524229 [CYC], 111525268 [CYC], 111526887 [CYC], 111528103 [CYC], 111534452 [CYC], 111539464 [CYC], 111540111 [CYC], 111541425 [CYC], 111543337 [CYC], 111543628 [CYC], 111545049 [CYC], 111551227 [CYC], 111551298 [CYC], 111551797 [CYC], 111555014 [CYC]) --- APAF1
the complex of APAF1 + CYCS group -> CASP9
PMAIP1 -| BCL2L1; BCL2
111520160 [BBC3] -| BCL2L1; BCL2

Genes:
111522006: glutathione S-transferase theta-4-like [K00799; EC 2.5.1.18]
GSTT2B (111522012): glutathione S-transferase theta-2B [K00799; EC 2.5.1.18]
111522013: glutathione S-transferase theta-1 isoform X1 [K00799; EC 2.5.1.18]
111534279: glutathione S-transferase Mu 5 [K00799; EC 2.5.1.18]
111535138: glutathione S-transferase A1 [K00799; EC 2.5.1.18]
111536478: glutathione S-transferase omega-1-like isoform X1 [K00799; EC 2.5.1.18]
GSTO1 (111538879): LOW QUALITY PROTEIN: glutathione S-transferase omega-1 [K00799; EC 2.5.1.18]
GSTO2 (111538880): glutathione S-transferase omega-2 isoform X1 [K00799; EC 2.5.1.18]
MGST3 (111539279): microsomal glutathione S-transferase 3 [K00799; EC 2.5.1.18]
111548322: glutathione S-transferase Mu 5-like [K00799; EC 2.5.1.18]
GSTA4 (111549770): glutathione S-transferase A4 [K00799; EC 2.5.1.18]
111549802: LOW QUALITY PROTEIN: glutathione S-transferase A4-like [K00799; EC 2.5.1.18]
111549804: glutathione S-transferase A3 isoform X1 [K00799; EC 2.5.1.18]
111549909: glutathione S-transferase Mu 3-like [K00799; EC 2.5.1.18]
MGST2 (111551904): microsomal glutathione S-transferase 2 isoform X1 [K00799; EC 2.5.1.18]
MGST1 (111552074): microsomal glutathione S-transferase 1 isoform X1 [K00799; EC 2.5.1.18]
GSTM4 (111556007): glutathione S-transferase Mu 1 isoform X1 [K00799; EC 2.5.1.18]
111556009: glutathione S-transferase Mu 3 isoform X1 [K00799; EC 2.5.1.18]
113219771: glutathione S-transferase theta-4 [K00799; EC 2.5.1.18]
113224602: glutathione S-transferase A1-like [K00799; EC 2.5.1.18]
113224603: glutathione S-transferase A1-like [K00799; EC 2.5.1.18]
113224604: glutathione S-transferase A1-like [K00799; EC 2.5.1.18]
113224605: glutathione S-transferase A1-like [K00799; EC 2.5.1.18]
113225053: glutathione S-transferase A5-like [K00799; EC 2.5.1.18]
116418391: glutathione S-transferase Mu 2 isoform X1 [K00799; EC 2.5.1.18]
PIK3CA (111521403): phosphatidylinositol 4,5-bisphosphate 3-kinase catalytic subunit alpha isoform [K00922; EC 2.7.1.153]
PIK3CB (111523340): phosphatidylinositol 4,5-bisphosphate 3-kinase catalytic subunit beta isoform [K00922; EC 2.7.1.153]
PIK3CD (111544647): phosphatidylinositol 4,5-bisphosphate 3-kinase catalytic subunit delta isoform isoform X1 [K00922; EC 2.7.1.153]
APAF1 (111520510): apoptotic protease-activating factor 1 isoform X1 [K02084]
BAD (111522294): bcl2-associated agonist of cell death [K02158]
BAX (111520083): apoptosis regulator BAX isoform X1 [K02159]
BCL2 (111528437): apoptosis regulator Bcl-2 isoform X1 [K02161]
CASP3 (111548479): caspase-3 isoform X1 [K02187; EC 3.4.22.56]
111551382: caspase-3-like isoform X1 [K02187; EC 3.4.22.56]
REV3L (111547324): DNA polymerase zeta catalytic subunit isoform X4 [K02350; EC 2.7.7.7]
FADD (111522332): FAS-associated death domain protein [K02373]
PIK3R1 (111539891): phosphatidylinositol 3-kinase regulatory subunit alpha isoform X1 [K02649]
PIK3R3 (111548774): phosphatidylinositol 3-kinase regulatory subunit gamma [K02649]
PIK3R2 (111554247): phosphatidylinositol 3-kinase regulatory subunit beta [K02649]
TOP2A (111537448): DNA topoisomerase 2-alpha [K03164; EC 5.6.2.2]
TOP2B (111539462): DNA topoisomerase 2-beta isoform X1 [K03164; EC 5.6.2.2]
POLH (111543080): DNA polymerase eta isoform X1 [K03509; EC 2.7.7.7]
MAPK3 (111525729): mitogen-activated protein kinase 3 isoform X1 [K04371; EC 2.7.11.24]
MAPK1 (111530673): mitogen-activated protein kinase 1 [K04371; EC 2.7.11.24]
FASLG (111539343): tumor necrosis factor ligand superfamily member 6 [K04389]
FAS (111551313): tumor necrosis factor receptor superfamily member 6 isoform X1 [K04390]
CASP8 (111547169): caspase-8 isoform X1 [K04398; EC 3.4.22.61]
CASP9 (111527287): caspase-9 isoform X1 [K04399; EC 3.4.22.62]
MAP3K5 (111525521): mitogen-activated protein kinase kinase kinase 5 isoform X1 [K04426; EC 2.7.11.25]
TP53 (111527100): cellular tumor antigen p53 isoform X1 [K04451]
AKT1 (111538340): RAC-alpha serine/threonine-protein kinase [K04456; EC 2.7.11.1]
AKT3 (111545216): RAC-gamma serine/threonine-protein kinase isoform X1 [K04456; EC 2.7.11.1]
AKT2 (111554120): RAC-beta serine/threonine-protein kinase isoform X1 [K04456; EC 2.7.11.1]
BCL2L1 (111548123): bcl-2-like protein 1 isoform X1 [K04570]
111532918: E3 ubiquitin-protein ligase XIAP [K04725; EC 2.3.2.27]
BID (111527587): BH3-interacting domain death agonist isoform X1 [K04726]
ATM (111540104): serine-protein kinase ATM isoform X1 [K04728; EC 2.7.11.1]
ERBB2 (111537465): receptor tyrosine-protein kinase erbB-2 [K05083; EC 2.7.10.1]
ABCC2 (111538791): ATP-binding cassette, subfamily C (CFTR/MRP), member 2 [K05666]
CDKN1A (111542983): cyclin-dependent kinase inhibitor 1 [K06625]
MDM2 (111528609): E3 ubiquitin-protein ligase Mdm2 isoform X1 [K06643; EC 2.3.2.27]
BIRC5 (111542352): baculoviral IAP repeat-containing protein 5 [K08731]
MLH1 (111523141): DNA mismatch repair protein Mlh1 isoform X1 [K08734]
MSH2 (111550430): DNA mismatch repair protein MSH2 [K08735]
MSH3 (111544441): DNA mismatch repair protein MSH3 [K08736]
MSH6 (111550434): DNA mismatch repair protein MSH6 [K08737]
111524229: cytochrome c [K08738]
111525268: cytochrome c [K08738]
111526887: cytochrome c [K08738]
111528103: cytochrome c [K08738]
111534452: cytochrome c [K08738]
111539464: cytochrome c [K08738]
111540111: cytochrome c [K08738]
111541425: cytochrome c [K08738]
111543337: cytochrome c [K08738]
111543628: cytochrome c [K08738]
111545049: cytochrome c [K08738]
111551227: cytochrome c [K08738]
111551298: cytochrome c [K08738]
111551797: cytochrome c [K08738]
CYCS (111551867): cytochrome c [K08738]
111555014: cytochrome c [K08738]
PMAIP1 (111546851): phorbol-12-myristate-13-acetate-induced protein 1 [K10131]
111520160: Bcl-2-binding component 3 [K10132]
BRCA1 (111537329): breast cancer type 1 susceptibility protein isoform X1 [K10605; EC 2.3.2.27]
XPA (111536691): DNA-repair protein complementing XP-A cells [K10847]
ERCC1 (111519975): DNA excision repair protein ERCC-1 [K10849]
BAK1 (111542928): bcl-2 homologous antagonist/killer [K14021]
SLC31A1 (111550343): solute carrier family 31 (copper transporter), member 1 [K14686]
BIRC3 (111540065): baculoviral IAP repeat-containing protein 3 isoform X1 [K16060]
BIRC2 (111540066): baculoviral IAP repeat-containing protein 2/3 [K16060]
ATP7B (111523087): copper-transporting ATPase 2 [K17686; EC 7.2.2.8]
ATP7A (111536057): copper-transporting ATPase 1 isoform X1 [K17686; EC 7.2.2.8]
GSTP1 (111522339): glutathione S-transferase P [K23790; EC 2.5.1.18]

Name of this pathway: Platinum drug resistance - Piliocolobus tephrosceles (Ugandan red Colobus)
KEGG pathway pteh01524
Class: Human Diseases > Drug resistance: antineoplastic
